A KEGG organism pathway
Organism: Pleuronectes platessa (European plaice) (Eukaryotes > Animals > Fishes > other Teleostei)
Genes are placed on KEGG's reference pathway by orthology. The organism may not use every step.

## Interactions and regulation (reference wiring, genes placed by orthology)
- Key: -> activation, -| inhibition, => induced expression, =| repressed expression, --- binding, -+- dissociation, ..> indirect effect, -/- lost interaction, ... state change.
- ncbp1 --- ncbp2; 128448657 [UPF1]/128454064 [UPF1]
- nudt21 --- cpsf6/128440687 [CPSF6_7]
- clp1 --- pcf11
- the complex of fip1l1b + 128451024 [CPSF3] + cpsf2 + cpsf1 + cpsf4 --- the complex of wdr33 + wdr82/128451629 [WDR82] + ppp1cab group (ppp1cab, ppp1cc, ppp1caa, 128429780 [PPP1C], 128450937 [PPP1C], 128459944 [PPP1C]) + ssu72
- nxf1a --- nxt2
- sympk --- the complex of cstf1 + cstf2 + cstf3
- msi1b group (msi1b, dazap1, msi2b, 128458932 [MSI]) --- pabpc4 group (pabpc4, pabpc1b, 128442642 [PABPC], 128448959 [PABPC])
- 128446222 [ETF1] --- the complex of 128448657 [UPF1]/128454064 [UPF1] + upf2 + upf3b/upf3a
- the complex of 128448657 [UPF1]/128454064 [UPF1] + upf2 + upf3b/upf3a --- gspt1/gspt1l
- gspt1/gspt1l --- pabpc4 group
- smg1 --- ppp2cab group (ppp2cab, ppp2r1bb, ppp2r2ab, ppp2r2ca, ppp2r2aa, ppp2r2d, ppp2r3a, ppp2r3c, ppp2r3b, ppp2r5b, ppp2r5ca, ppp2r5eb, ppp2r5a, ppp2r5cb, 128438377 [PPP2C], 128445799 [PPP2C], 128445718 [PPP2R2], 128446306 [PPP2R2], 128453268 [PPP2R5]); smg7
- smg1 -> 128448657 [UPF1]/128454064 [UPF1] (phosphorylation, binding/association)
- smg7 --- smg5; 128448657 [UPF1]/128454064 [UPF1]
- smg5 --- 128448657 [UPF1]/128454064 [UPF1]
- ppp2cab group --- smg5; smg6
- smg6 --- 128448657 [UPF1]/128454064 [UPF1]
- hbs1l --- pelo

## Genes
- rnmt (128461575): mRNA cap guanine-N7 methyltransferase [K00565; EC 2.1.1.56]
- 128446222: peptide chain release factor subunit 1 [K03265]
- gspt1 (128427014): peptide chain release factor subunit 3 [K03267]
- gspt1l (128458058): peptide chain release factor subunit 3 [K03267]
- ppp2r1bb (128439877): serine/threonine-protein phosphatase 2A regulatory subunit A [K03456]
- ppp2r2ab (128425034): serine/threonine-protein phosphatase 2A regulatory subunit B [K04354]
- ppp2r2ca (128436990): serine/threonine-protein phosphatase 2A regulatory subunit B [K04354]
- ppp2r2aa (128438108): serine/threonine-protein phosphatase 2A regulatory subunit B [K04354]
- 128445718: serine/threonine-protein phosphatase 2A regulatory subunit B [K04354]
- 128446306: serine/threonine-protein phosphatase 2A regulatory subunit B [K04354]
- ppp2r2d (128453576): serine/threonine-protein phosphatase 2A regulatory subunit B [K04354]
- 128438377: serine/threonine-protein phosphatase 2A catalytic subunit beta isoform [K04382; EC 3.1.3.16]
- 128445799: serine/threonine-protein phosphatase 2A catalytic subunit alpha isoform [K04382; EC 3.1.3.16]
- ppp2cab (128457215): serine/threonine-protein phosphatase 2A catalytic subunit alpha isoform [K04382; EC 3.1.3.16]
- sympk (128456459): symplekin [K06100]
- ppp1cab (128426510): protein phosphatase 1, catalytic subunit, alpha isozyme b [K06269; EC 3.1.3.16]
- 128429780: serine/threonine-protein phosphatase PP1-beta catalytic subunit [K06269; EC 3.1.3.16]
- ppp1cc (128437910): serine/threonine-protein phosphatase PP1-gamma catalytic subunit A [K06269; EC 3.1.3.16]
- 128450937: serine/threonine-protein phosphatase PP1-beta catalytic subunit [K06269; EC 3.1.3.16]
- ppp1caa (128459080): protein phosphatase 1, catalytic subunit, alpha isozyme a [K06269; EC 3.1.3.16]
- 128459944: serine/threonine-protein phosphatase PP1-beta catalytic subunit [K06269; EC 3.1.3.16]
- pelo (128426509): protein pelota [K06965]
- smg1 (128458985): LOW QUALITY PROTEIN: serine/threonine-protein kinase SMG1 [K08873; EC 2.7.11.1]
- smg6 (128456638): protein SMG6 [K11124; EC 3.1.-.-]
- smg5 (128449637): protein SMG5 [K11125]
- ppp2r3a (128451294): serine/threonine-protein phosphatase 2A regulatory subunit B'' [K11583]
- ppp2r3c (128451399): serine/threonine-protein phosphatase 2A regulatory subunit B'' [K11583]
- ppp2r3b (128455420): serine/threonine-protein phosphatase 2A regulatory subunit B'' [K11583]
- ppp2r5b (128430506): serine/threonine-protein phosphatase 2A regulatory subunit B' [K11584]
- ppp2r5ca (128450486): serine/threonine-protein phosphatase 2A regulatory subunit B' [K11584]
- ppp2r5eb (128450898): serine/threonine-protein phosphatase 2A regulatory subunit B' [K11584]
- 128453268: serine/threonine-protein phosphatase 2A regulatory subunit B' [K11584]
- ppp2r5a (128459782): serine/threonine-protein phosphatase 2A regulatory subunit B' [K11584]
- ppp2r5cb (128460106): serine/threonine-protein phosphatase 2A regulatory subunit B' [K11584]
- acin1b (128429794): apoptotic chromatin condensation inducer in the nucleus [K12875]
- acin1a (128454181): apoptotic chromatin condensation inducer in the nucleus [K12875]
- rbm8a (128449306): RNA-binding protein 8A [K12876]
- magoh (128447750): protein mago nashi [K12877]
- 128436764: THO complex subunit 4 [K12881]
- alyref (128458174): THO complex subunit 4 [K12881]
- ncbp1 (128445437): nuclear cap-binding protein subunit 1 [K12882]
- ncbp2 (128448063): nuclear cap-binding protein subunit 2 [K12883]
- eif4a3 (128432115): eukaryotic initiation factor 4A-III [K13025; EC 5.6.2.7]
- taf15 (128439626): RNA-binding protein FUS [K13098]
- fus (128457991): RNA-binding protein FUS [K13098]
- pnn (128450492): pinin [K13114]
- 128442642: polyadenylate-binding protein [K13126]
- 128448959: polyadenylate-binding protein [K13126]
- pabpc4 (128450437): polyadenylate-binding protein [K13126]
- pabpc1b (128461524): polyadenylate-binding protein [K13126]
- srrm1 (128450679): serine/arginine repetitive matrix protein 1 [K13171]
- rngtt (128460348): mRNA-capping enzyme isoform X1 [K13917; EC 2.7.7.50, 3.6.1.74]
- nxf1a (128446284): nuclear RNA export factor [K14284]
- nxt2 (128446431): NTF2-related export protein 1/2 [K14285]
- pym1 (128442202): partner of Y14 and mago [K14294]
- casc3 (128458829): protein CASC3 [K14323]
- sap18 (128430996): histone deacetylase complex subunit SAP18 [K14324]
- 128426941: RNA-binding protein with serine-rich domain 1 [K14325]
- 128458226: RNA-binding protein with serine-rich domain 1 [K14325]
- 128448657: regulator of nonsense transcripts 1 [K14326; EC 5.6.2.5, 5.6.2.3]
- 128454064: regulator of nonsense transcripts 1 [K14326; EC 5.6.2.5, 5.6.2.3]
- upf2 (128428954): regulator of nonsense transcripts 2 [K14327]
- upf3b (128445771): regulator of nonsense transcripts 3 [K14328]
- upf3a (128455920): regulator of nonsense transcripts 3 [K14328]
- papolg (128453911): poly(A) polymerase gamma [K14376; EC 2.7.7.19]
- pabpn1 (128426043): polyadenylate-binding protein 2 [K14396]
- pabpn1l (128437416): polyadenylate-binding protein 2 [K14396]
- nudt21 (128428085): cleavage and polyadenylation specificity factor subunit 5 [K14397]
- cpsf6 (128428743): cleavage and polyadenylation specificity factor subunit 6/7 [K14398]
- 128440687: cleavage and polyadenylation specificity factor subunit 6/7 [K14398]
- clp1 (128445934): polyribonucleotide 5'-hydroxyl-kinase Clp1 [K14399; EC 2.7.1.78]
- pcf11 (128456773): pre-mRNA cleavage complex 2 protein Pcf11 [K14400]
- cpsf1 (128462113): cleavage and polyadenylation specificity factor subunit 1 [K14401]
- cpsf2 (128460408): cleavage and polyadenylation specificity factor subunit 2 [K14402]
- 128451024: cleavage and polyadenylation specificity factor subunit 3 isoform X1 [K14403; EC 3.1.27.-]
- cpsf4 (128458436): cleavage and polyadenylation specificity factor subunit 4 [K14404]
- fip1l1b (128437180): pre-mRNA 3'-end-processing factor FIP1 [K14405]
- cstf1 (128447187): cleavage stimulation factor subunit 1 [K14406]
- cstf2 (128446484): cleavage stimulation factor subunit 2 [K14407]
- cstf3 (128438282): cleavage stimulation factor subunit 3 [K14408]
- smg7 (128454845): protein SMG7 [K14409]
- msi1b (128437994): RNA-binding protein Musashi [K14411]
- dazap1 (128448289): RNA-binding protein Musashi [K14411]
- msi2b (128457553): RNA-binding protein Musashi [K14411]
- 128458932: RNA-binding protein Musashi [K14411]
- hbs1l (128459813): elongation factor 1 alpha-like protein [K14416]
- 128451629: COMPASS component SWD2 [K14962]
- wdr82 (128461400): COMPASS component SWD2 [K14962]
- wdr33 (128454392): polyadenylation factor subunit 2 [K15542]
- ssu72 (128451767): RNA polymerase II subunit A C-terminal domain phosphatase SSU72 [K15544; EC 3.1.3.16]
- ddx19a (128441867): ATP-dependent RNA helicase DDX19A [K18655; EC 5.6.2.7]
- ddx19b (128453479): ATP-dependent RNA helicase DDX19B [K18655; EC 5.6.2.7]
- gle1 (128437656): nucleoporin GLE1 [K18723]
- tardbpa (128442546): TAR DNA-binding protein 43 [K23600]
- tardbpb (128461681): TAR DNA-binding protein 43 [K23600]

Name of this pathway: mRNA surveillance pathway - Pleuronectes platessa (European plaice)
KEGG pathway pplt03015
Class: Genetic Information Processing > Translation
